A KEGG organism pathway
Organism: Arthrobacter sp. PAMC25564 (Prokaryotes > Bacteria > Actinomycetota > Arthrobacter)
The steps and any description are KEGG's general ones. This genome's genes are matched to them by orthology.

[Reaction sequence 1 (genes listed for only part of it)]
1) Sulfur-carrier protein => Adenylyl-[sulfur-carrier protein]. Reaction R07459. No gene is listed for this step.
2) Adenylyl-[sulfur-carrier protein] => Thiocarboxy-[sulfur-carrier protein]. Reaction R07461. No gene is listed for this step.
3) New starting compound: Glycine => Iminoglycine. Glycine + Oxygen <=> Iminoglycine + Hydrogen peroxide (R07463, EC 1.4.3.19). Catalysed by glycine oxidase: thiO (E5206_07975).
4) 1-Deoxy-D-xylulose 5-phosphate + Iminoglycine + Thiocarboxy-[sulfur-carrier protein] => 2-[(2R,5Z)-2-Carboxy-4-methylthiazol-5(2H)-ylidene]ethyl phosphate. 1-Deoxy-D-xylulose 5-phosphate + Iminoglycine + Thiocarboxy-[sulfur-carrier protein] <=> 2-[(2R,5Z)-2-Carboxy-4-methylthiazol-5(2H)-ylidene]ethyl phosphate + Sulfur-carrier protein + 2 H2O (R10247, EC 2.8.1.10). Catalysed by thiazole synthase: E5206_07985.
5) 2-[(2R,5Z)-2-Carboxy-4-methylthiazol-5(2H)-ylidene]ethyl phosphate => 2-(2-Carboxy-4-methylthiazol-5-yl)ethyl phosphate. Reaction R09977. No gene is listed for this step.
6) New starting compound: Aminoimidazole ribotide => 4-Amino-2-methyl-5-(phosphooxymethyl)pyrimidine. Aminoimidazole ribotide + S-Adenosyl-L-methionine <=> 4-Amino-2-methyl-5-(phosphooxymethyl)pyrimidine + 5'-Deoxyadenosine + L-Methionine + Formate + CO (R03472, EC 4.1.99.17). Catalysed by phosphomethylpyrimidine synthase: thiC (E5206_10120).
7) 4-Amino-2-methyl-5-(phosphooxymethyl)pyrimidine => 4-Amino-5-hydroxymethyl-2-methylpyrimidine diphosphate. ATP + 4-Amino-2-methyl-5-(phosphooxymethyl)pyrimidine <=> ADP + 4-Amino-5-hydroxymethyl-2-methylpyrimidine diphosphate (R04509, EC 2.7.4.7). Catalysed by hydroxymethylpyrimidine/phosphomethylpyrimidine kinase: E5206_10595.
8) 4-Amino-5-hydroxymethyl-2-methylpyrimidine diphosphate + 2-(2-Carboxy-4-methylthiazol-5-yl)ethyl phosphate => Thiamin monophosphate. 4-Amino-5-hydroxymethyl-2-methylpyrimidine diphosphate + 2-(2-Carboxy-4-methylthiazol-5-yl)ethyl phosphate <=> Thiamin monophosphate + Diphosphate + CO2 (R10712, EC 2.5.1.3). Catalysed by thiamine-phosphate pyrophosphorylase: E5206_07970.
9) Thiamin monophosphate => Thiamin diphosphate. ATP + Thiamin monophosphate <=> ADP + Thiamin diphosphate (R00617, EC 2.7.4.16). Catalysed by thiamine-monophosphate kinase: E5206_09995.

[Reaction sequence 2 (genes listed for only part of it)]
1) 5-(2-Hydroxyethyl)-4-methylthiazole => 4-Methyl-5-(2-phosphooxyethyl)thiazole. Reaction R04448. No gene is listed for this step.
2) New starting compound: 4-Amino-5-hydroxymethyl-2-methylpyrimidine => 4-Amino-2-methyl-5-(phosphooxymethyl)pyrimidine. ATP + 4-Amino-5-hydroxymethyl-2-methylpyrimidine <=> ADP + 4-Amino-2-methyl-5-(phosphooxymethyl)pyrimidine (R03471, EC 2.7.1.49). Catalysed by hydroxymethylpyrimidine/phosphomethylpyrimidine kinase: E5206_10595.
3) 4-Amino-2-methyl-5-(phosphooxymethyl)pyrimidine => 4-Amino-5-hydroxymethyl-2-methylpyrimidine diphosphate. Reaction R04509 (E5206_10595), as in step 7 of reaction sequence 1.
4) 4-Amino-5-hydroxymethyl-2-methylpyrimidine diphosphate + 4-Methyl-5-(2-phosphooxyethyl)thiazole => Thiamin monophosphate. 4-Amino-5-hydroxymethyl-2-methylpyrimidine diphosphate + 4-Methyl-5-(2-phosphooxyethyl)thiazole <=> Diphosphate + Thiamin monophosphate (R03223, EC 2.5.1.3). Catalysed by thiamine-phosphate pyrophosphorylase: E5206_07970.

[Further reactions]
Thiamin monophosphate => Thiamine. Thiamin monophosphate + H2O <=> Thiamine + Orthophosphate (R02135, EC 3.1.3.100). Catalysed by ribosome biogenesis GTPase / thiamine phosphate phosphatase: E5206_08625.
Thiamin diphosphate => Thiamin monophosphate. Thiamin diphosphate + H2O <=> Thiamin monophosphate + Orthophosphate (R00615, EC 3.6.1.-). Catalysed by ribosome biogenesis GTPase / thiamine phosphate phosphatase: E5206_08625.
Thiamin diphosphate => Thiamin triphosphate. Thiamin diphosphate + ADP <=> Thiamin triphosphate + AMP (R11319, EC 2.7.4.3). Catalysed by adenylate kinase: E5206_07150.
D-Glyceraldehyde 3-phosphate + Pyruvate => 1-Deoxy-D-xylulose 5-phosphate. Pyruvate + D-Glyceraldehyde 3-phosphate <=> 1-Deoxy-D-xylulose 5-phosphate + CO2 (R05636, EC 2.2.1.7). Catalysed by 1-deoxy-D-xylulose-5-phosphate synthase: dxs (E5206_15235).
[Enzyme]-cysteine + L-Cysteine => [Enzyme]-S-sulfanylcysteine. [Enzyme]-cysteine + L-Cysteine <=> [Enzyme]-S-sulfanylcysteine + L-Alanine (R07460, EC 2.8.1.7). Catalysed by cysteine desulfurase: E5206_08230, E5206_09145.

[Compounds on the reference map, across all species]
NAD+; Pyridoxal phosphate; Pyruvate; Glycine; Thiamin diphosphate; L-Tyrosine; L-Cysteine; D-Glyceraldehyde 3-phosphate; Thiamine; Thiamin monophosphate; 4-Amino-5-hydroxymethyl-2-methylpyrimidine; Thiamine acetic acid; Thiamin triphosphate; Aminoimidazole ribotide; 5-(2-Hydroxyethyl)-4-methylthiazole; 4-Methyl-5-(2-phosphooxyethyl)thiazole; 4-Amino-2-methyl-5-(phosphooxymethyl)pyrimidine; 4-Amino-5-hydroxymethyl-2-methylpyrimidine diphosphate; Thiamine aldehyde; 1-Deoxy-D-xylulose 5-phosphate; Iminoglycine; Sulfur-carrier protein; [Enzyme]-cysteine; [Enzyme]-S-sulfanylcysteine; Adenylyl-[sulfur-carrier protein]; Thiocarboxy-[sulfur-carrier protein]; N-Formyl-4-amino-5-aminomethyl-2-methylpyrimidine; 2-[(2R,5Z)-2-Carboxy-4-methylthiazol-5(2H)-ylidene]ethyl phosphate; 2-(2-Carboxy-4-methylthiazol-5-yl)ethyl phosphate; 4-Amino-5-aminomethyl-2-methylpyrimidine; ADP-5-ethyl-4-methylthiazole-2-carboxylate

This pathway is Thiamine metabolism - Arthrobacter sp. PAMC25564.
KEGG pathway artp00730
Class: Metabolism > Metabolism of cofactors and vitamins

[Related pathways]
Glycolysis / Gluconeogenesis; Purine metabolism; Glycine, serine and threonine metabolism; Cysteine and methionine metabolism; Phenylalanine, tyrosine and tryptophan biosynthesis; Vitamin B6 metabolism
